# Adherens junction - Manis javanica (Malayan pangolin)
KEGG pathway mjv04520
Organism: Manis javanica (Malayan pangolin) (Eukaryotes > Animals > Mammals > Pholidota)
Genes are placed on KEGG's reference pathway by orthology. The organism may not use every step.
Class: Cellular Processes > Cellular community - eukaryotes

Cell-cell adherens junctions (AJs), the most common type of intercellular adhesions, are important for maintaining tissue architecture and cell polarity and can limit cell movement and proliferation. At AJs, E-cadherin serves as an essential cell adhesion molecules (CAMs). The cytoplasmic tail binds beta-catenin, which in turn binds alpha-catenin. Alpha-catenin is associated with F-actin bundles directly and indirectly. The integrity of the cadherin-catenin complex is negatively regulated by phosphorylation of beta-catenin by receptor tyrosine kinases (RTKs) and cytoplasmic tyrosine kinases (Fer, Fyn, Yes, and Src), which leads to dissociation of the cadherin-catenin complex. Integrity of this complex is positively regulated by beta -catenin phosphorylation by casein kinase II, and dephosphorylation by protein tyrosine phosphatases. Changes in the phosphorylation state of beta-catenin affect cell-cell adhesion, cell migration and the level of signaling beta-catenin. Wnt signaling acts as a positive regulator of beta-catenin by inhibiting beta-catenin degradation, which stabilizes beta-catenin, and causes its accumulation. Cadherin may acts as a negative regulator of signaling beta-catenin as it binds beta-catenin at the cell surface and thereby sequesters it from the nucleus. Nectins also function as CAMs at AJs, but are more highly concentrated at AJs than E-cadherin. Nectins transduce signals through Cdc42 and Rac, which reorganize the actin cytoskeleton, regulate the formation of AJs, and strengthen cell-cell adhesion.

Interactions and regulation (reference wiring, genes placed by orthology):
* NECTIN1 group (NECTIN1, NECTIN2, NECTIN3, NECTIN4) binds NECTIN1 group.
* NECTIN1 group acts indirectly on SRC.
* SRC acts indirectly on RAC1/RAC2.
* RAC1/RAC2 activates the complex of WASF2/WASF1/WASF3 + BAIAP2.
* CTNND1 activates RAC1/CDC42/RAC2.
* CDC42 activates WASL and WAS.
* CDC42 acts indirectly on RAC1/RAC2.
* ACP1 activates CTNNB1 by dephosphorylation.
* PTPRM activates CTNNB1 and CTNND1 by dephosphorylation.
* CDH1 binds CDH1 and CTNNB1.
* CSNK2A1/CSNK2A2 activates CTNNB1 by phosphorylation.
* CTNNA3/CTNNA1 binds ACTN1/ACTN4, VCL and CTNNB1.
* ACTN1/ACTN4 binds LMO7 and SSX2IP.
* LMO7 binds AFDN.
* AFDN binds NECTIN1 group.
* SSX2IP binds AFDN.
* VCL binds SORBS1.
* SORBS1 binds AFDN.
* PTPRB activates CTNNB1 by dephosphorylation.
* PTPRF activates CTNNB1 by dephosphorylation.
* PTPN1 activates CTNNB1 by dephosphorylation.
* PTPN6 activates CTNND1 by dephosphorylation.
* PTPRJ activates CTNND1 by dephosphorylation.
* CTNND1 inhibits RHOA.
* TCF7 group (TCF7, TCF7L1, TCF7L2, LEF1) binds CTNNB1.
* CDH1 dissociates from CDH1 and CTNNB1.
* CTNNB1 activates CTNNB1.
* SRC inhibits CTNNB1 by phosphorylation.
* YES1 inhibits CTNND1 by phosphorylation.
* YES1 activates FYN by phosphorylation.
* FYN inhibits CTNNB1 and CTNND1 by phosphorylation.
* CTNNA3/CTNNA1 dissociates from CTNNB1.
* CTNNA3/CTNNA1 binds TJP1 and AFDN.
* CDH5 binds CDH5.
* CDH5 binds CTNNB1.
* CTNNB1 binds CCM2.
* CCM2 binds PDCD10 and SMURF1.
* SMURF1 inhibits RHOA by ubiquitination.
* RHOA activates ROCK1/ROCK2.
* ROCK1/ROCK2 activates MYL2 group (MYL2, MYL7, MYL9, MYL10, MYL11, 108407219 [MYL12], 108407220 [MYL12]) by phosphorylation.
* MET inhibits CTNND1 and CTNNB1 by phosphorylation.
* EGFR/ERBB2 inhibits CTNND1 and CTNNB1 by phosphorylation.
* EGFR/ERBB2 acts indirectly on MAPK3/MAPK1.
* MAPK3/MAPK1 acts indirectly on SNAI2.
* FGFR1 acts indirectly on SNAI1.
* TGFBR2/TGFBR1 acts indirectly on SNAI1 and the complex of SMAD4 + SMAD3.
* HEG1 binds KRIT1.
* KRIT1 binds CCM2 and RAP1A/RAP1B.
* RAP1A/RAP1B binds the complex of RASIP1 + 108392108 [RADIL].
* ARHGAP29 binds RASIP1.
* ARHGAP29 inhibits RHOA.
* RASIP1 binds the complex of RASIP1 + 108392108 [RADIL].
* MAP3K7 activates NLK by phosphorylation.

Genes:
* RHOA (108383250): transforming protein RhoA [K04513]
* NECTIN4 (108383517): nectin-4 isoform X1 [K06593]
* ACP1 (108384759): low molecular weight phosphotyrosine protein phosphatase isoform X2 [K14394; EC 3.1.3.2, 3.1.3.48]
* PTPN6 (108384835): tyrosine-protein phosphatase non-receptor type 6 isoform X3 [K05697; EC 3.1.3.48]
* LMO7 (108385329): LIM domain only protein 7 isoform X10 [K06084]
* CTNNA3 (108385661): catenin alpha-3 isoform X1 [K05691]
* SORBS1 (108386792): sorbin and SH3 domain-containing protein 1 isoform X6 [K06086]
* AFDN (108386819): afadin isoform X1 [K05702]
* KRIT1 (108386843): krev interaction trapped protein 1 isoform X1 [K17705]
* MYL9 (108387031): myosin regulatory light polypeptide 9 [K12755]
* CTNNB1 (108387548): catenin beta-1 [K02105]
* ERBB2 (108390012): receptor tyrosine-protein kinase erbB-2 isoform X1 [K05083; EC 2.7.10.1]
* CDH5 (108390309): cadherin-5 [K06533]
* TJP1 (108390850): tight junction protein 1 isoform X1 [K05701]
* ROCK1 (108391302): rho-associated protein kinase 1 isoform X3 [K04514; EC 2.7.11.39]
* CDC42 (108391531): cell division control protein 42 homolog isoform X1 [K04393]
* PDCD10 (108391644): programmed cell death protein 10 [K18269]
* ACTN1 (108391826): alpha-actinin-1 isoform X3 [K05699]
* TGFBR2 (108391859): TGF-beta receptor type-2 isoform X2 [K04388; EC 2.7.11.30]
* SNAI1 (108391979): zinc finger protein SNAI1 isoform X2 [K05707]
* PTPN1 (108391994): tyrosine-protein phosphatase non-receptor type 1 isoform X1 [K05696; EC 3.1.3.48]
* 108392108: Ras-associating and dilute domain-containing protein [K26418]
* WASL (108392259): actin nucleation-promoting factor WASL isoform X2 [K23612]
* RAC2 (108392664): ras-related C3 botulinum toxin substrate 2 isoform X1 [K07860]
* MYL7 (108394026): myosin regulatory light chain 2, atrial isoform isoform X1 [K12754]
* TGFBR1 (108394148): TGF-beta receptor type-1 isoform X2 [K04674; EC 2.7.11.30]
* SMAD4 (108394195): mothers against decapentaplegic homolog 4 isoform X1 [K04501]
* EP300 (108394315): histone acetyltransferase p300 isoform X1 [K04498; EC 2.3.1.48]
* WASF3 (108394393): actin-binding protein WASF3 isoform X1 [K06083]
* SNAI2 (108395138): zinc finger protein SNAI2 [K05706]
* CREBBP (108395362): CREB-binding protein isoform X1 [K04498; EC 2.3.1.48]
* RAP1A (108395546): ras-related protein Rap-1A [K04353]
* NECTIN1 (108396064): nectin-1 [K06081]
* FYN (108396080): tyrosine-protein kinase Fyn isoform X1 [K05703; EC 2.7.10.2]
* CCM2 (108396498): cerebral cavernous malformations 2 protein isoform X1 [K26416]
* YES1 (108396837): tyrosine-protein kinase Yes isoform X1 [K05705; EC 2.7.10.2]
* ARHGAP29 (108396983): rho GTPase-activating protein 29 [K20644]
* NLK (108397019): serine/threonine-protein kinase NLK [K04468; EC 2.7.11.24]
* EGFR (108397962): epidermal growth factor receptor isoform X6 [K04361; EC 2.7.10.1]
* BAIAP2 (108398120): BAR/IMD domain-containing adapter protein 2 isoform X1 [K05627]
* MAPK3 (108398454): mitogen-activated protein kinase 3 [K04371; EC 2.7.11.24]
* VCL (108398761): vinculin isoform X1 [K05700]
* MAP3K7 (108399127): mitogen-activated protein kinase kinase kinase 7 isoform X1 [K04427; EC 2.7.11.25]
* PTPRM (108399247): receptor-type tyrosine-protein phosphatase mu isoform X1 [K05693; EC 3.1.3.48]
* MET (108399322): hepatocyte growth factor receptor isoform X1 [K05099; EC 2.7.10.1]
* ACTN4 (108399501): alpha-actinin-4 isoform X8 [K05699]
* RASIP1 (108400285): ras-interacting protein 1 isoform X1 [K26417]
* CSNK2A1 (108400430): LOW QUALITY PROTEIN: casein kinase II subunit alpha [K03097; EC 2.7.11.1]
* MYL2 (108400560): myosin regulatory light chain 2, ventricular/cardiac muscle isoform [K10351]
* PTPRB (108400610): receptor-type tyrosine-protein phosphatase beta isoform X1 [K05694; EC 3.1.3.48]
* MAPK1 (108400663): mitogen-activated protein kinase 1 isoform X1 [K04371; EC 2.7.11.24]
* WASF1 (108401289): actin-binding protein WASF1 isoform X1 [K05753]
* SRC (108401592): proto-oncogene tyrosine-protein kinase Src isoform X1 [K05704; EC 2.7.10.2]
* PTPRF (108401721): receptor-type tyrosine-protein phosphatase F isoform X1 [K05695; EC 3.1.3.48]
* CTNND1 (108402308): catenin delta-1 isoform X5 [K05690]
* HEG1 (108402370): protein HEG homolog 1 isoform X1 [K24472]
* FGFR1 (108403050): fibroblast growth factor receptor 1 isoform X1 [K04362; EC 2.7.10.1]
* SMURF1 (108403137): E3 ubiquitin-protein ligase SMURF1 isoform X1 [K04678; EC 2.3.2.26]
* PTPRJ (108403480): receptor-type tyrosine-protein phosphatase eta isoform X1 [K05698; EC 3.1.3.48]
* SSX2IP (108403799): afadin- and alpha-actinin-binding protein isoform X3 [K06085]
* NECTIN2 (108403922): nectin-2 [K06531]
* MYL11 (108404503): myosin regulatory light chain 11 [K12758]
* MYL10 (108404603): myosin regulatory light chain 10 isoform X2 [K12756]
* INSR (108404652): insulin receptor isoform X1 [K04527; EC 2.7.10.1]
* SMAD3 (108404778): mothers against decapentaplegic homolog 3 isoform X1 [K23605]
* CDH1 (108404941): cadherin-1 isoform X1 [K05689]
* CTNNA1 (108405115): catenin alpha-1 [K05691]
* LEF1 (108405595): lymphoid enhancer-binding factor 1 isoform X1 [K04492]
* TCF7L1 (108405898): transcription factor 7-like 1 [K04490]
* TCF7 (108406081): transcription factor 7 isoform X1 [K02620]
* CSNK2A2 (108406110): casein kinase II subunit alpha' isoform X2 [K03097; EC 2.7.11.1]
* WASF2 (108406564): actin-binding protein WASF2 [K05748]
* 108407219: myosin regulatory light chain 12B [K12757]
* 108407220: myosin regulatory light polypeptide 9 isoform X1 [K12757]
* RAP1B (108407356): ras-related protein Rap-1b [K07836]
* RAC1 (108407595): ras-related C3 botulinum toxin substrate 1 isoform X1 [K04392]
* TCF7L2 (108408173): transcription factor 7-like 2 isoform X10 [K04491]
* WAS (108408402): actin nucleation-promoting factor WAS isoform X3 [K05747]
* ROCK2 (108409101): rho-associated protein kinase 2 isoform X1 [K17388; EC 2.7.11.39]
* NECTIN3 (108410109): nectin-3 isoform X1 [K06592]

Related pathways:
* MAPK signaling pathway; Cytokine-cytokine receptor interaction; Wnt signaling pathway; TGF-beta signaling pathway; Tight junction; Regulation of actin cytoskeleton
